Galactose metabolism in Candidatus Methylopumilus turicensis

Class: Carbohydrate metabolism. Proteins placed by automatic annotation (unreviewed entries).

Member: UDP-glucose 4-epimerase (EC 5.1.3.2). Genes: galE (BN1209_1199, A0A0B7IYT3), galE (BN1209_1310, A0A0B7J111)
  UDP-alpha-D-glucose = UDP-alpha-D-galactose [RHEA:22168]
